Vesicle trafficking > post-Golgi trafficking > vacuolar protein sorting > storage vacuole sorting receptor (RMR)
Elaeis guineensis, MapMan bin assignment (PLAZA 5.0)

Identifier: 22.3.3.2
Parent bin: Vesicle trafficking > post-Golgi trafficking > vacuolar protein sorting

Genes assigned to this bin (4):
- p5.00_sc00051_p0003
- p5.00_sc00075_p0113
- p5.00_sc00012_p0187
- p5.00_sc00002_p0004
